ZC3H12A
Organism: Homo sapiens
Modification: phosphorylation
Evidence: text mining, prediction, high-throughput screens or automatic expansion of pathway diagrams; not curated as such by hand; the effect may be indirect
Protein name: Endoribonuclease ZC3H12A

Proteins and sites reported downstream:
- PTK2: Tyr397 [REACH; PMID 35257717]; Tyr861 [REACH; PMID 35257717]
- SRC: Tyr419 [REACH; PMID 35257717]